Valine biosynthesis

Organism: Phoenix dactylifera
Source: Plant Reactome R-PDA-1119600; GO: L-valine biosynthetic process (GO:0009099)

Inferred computationally, by protein orthology, from the curated rice pathway; names of forms and residue numbers follow that pathway's proteins.

Parent pathway: Amino acid biosynthesis

Steps in order:

1. acetolactate synthase
Inputs: 2 PYR
Outputs: 2-acetolactate + CO2
Compartment: cytosol
Enzyme or catalyst: acetolactate synthase, acetolactate synthase activity (EC 2.2.1.6)
Where:
  PYR = pyruvate
  2-acetolactate = (2S)-2-hydroxy-2-methyl-3-oxobutanoic acid
  acetolactate synthase = any of Homologues of ACT domain containing protein (LOC_OS11G14950.1), PDK_30s807521g001, Homologues of MYB family transcription factor (LOC_OS02G34630.1), Homologues of Indole-3-pyruvic acid decarboxylase (LOC_OS07G49250.1), Homologues of tartronate-semialdehyde synthase
  Homologues of ACT domain containing protein (LOC_OS11G14950.1) = any of PDK_30s1122781g002, PDK_30s1122781g001
  Homologues of MYB family transcription factor (LOC_OS02G34630.1) = any of PDK_30s1061801g001, PDK_30s925071g008
  Homologues of Indole-3-pyruvic acid decarboxylase (LOC_OS07G49250.1) = any of PDK_30s903851g003, PDK_30s1062151g001, PDK_30s765181g003, PDK_30s703111g003
  Homologues of tartronate-semialdehyde synthase = any of PDK_30s903851g003, PDK_30s1062151g001, PDK_30s765181g003, PDK_30s703111g003
Leads to: step 2

2. ketol-acid reductoisomerase
Inputs: 2-acetolactate + NADPH + H+
Outputs: 2,3-dihydroxy-isovalerate + NADP+
Compartment: cytosol
Enzyme or catalyst: Homologues of ketol-acid reductoisomerase (LOC_OS05G49800.1), ketol-acid reductoisomerase activity (EC 1.1.1.86)
Where:
  2,3-dihydroxy-isovalerate = (R)-2,3-dihydroxy-3-methylbutanoic acid
  Homologues of ketol-acid reductoisomerase (LOC_OS05G49800.1) = any of PDK_30s662901g001, PDK_30s892961g001
Leads to: step 3

3. dihydroxy-acid dehydratase
Inputs: 2,3-dihydroxy-isovalerate
Outputs: H2O + KIV
Compartment: cytosol
Enzyme or catalyst: PDK_30s829541g001, dihydroxy-acid dehydratase activity (EC 4.2.1.9)
Where:
  KIV = 3-methyl-2-oxobutanoate
Leads to: step 4
Leads on, in another pathway, to: 2-isopropylmalate synthase (in Leucine biosynthesis); Branched-chain amino acid aminotransferase (in Pantothenate biosynthesis I)

4. branched-chain amino acid aminotransferase - reverse
Inputs: L-Glu + KIV
Outputs: L-Val + 2OG
Compartment: cytosol
Where:
  L-Glu = L-glutamate(1-)
  L-Val = L-valine zwitterion
  2OG = 2-oxoglutarate(2-)

Participating genes (12): PDK_30s1061801g001, PDK_30s1062151g001, PDK_30s1122781g001, PDK_30s1122781g002, PDK_30s662901g001, PDK_30s703111g003, PDK_30s765181g003, PDK_30s807521g001, PDK_30s829541g001, PDK_30s892961g001, PDK_30s903851g003, PDK_30s925071g008